MapMan bin: Protein modification > targeting peptide maturation > endomembrane system > gamma secretase complex > component PEN2
Species: Digitaria exilis
Database: MapMan bin assignment (PLAZA 5.0)
Identifier: 18.11.1.5.3
Parent bin: Protein modification > targeting peptide maturation > endomembrane system > gamma secretase complex

Genes assigned to this bin (2):
- Dexi5A01G0039490
- Dexi5B01G0039160
